# Ascorbate Metabolism (SMP0387417)

Organism: Escherichia coli O127:H6 str. E2348/69
Category: Metabolite Pathway / Metabolic
Propagated by homology from SMP0000814

## Summary
E. coli is able to utilize L-ascorbate (vitamin C) as the sole source of carbon under anaerobic and aerobic conditions. Ascorbic acid in the cytoplasm is processed through a spontaneous reaction with a hydrogen ion and hydrogen peroxide, producing water, dehydroascorbic acid and ascorbic acid. Dehydroascorbic acid reacts with water spontaneously producing an isomer, dehydroascorbate (bicyclic form). The compound then loses a hydrogen ion resulting in a 2,3-Diketo-L-gulonate which is then reduced through a NADH dependent 2,3 diketo-L-gulonate reductase, releasing a NAD and 3-Dehydro-L-gulonate. 3-Dehydro-L-gulonate is phosphorylated through an ATP mediated L-xylulose/3-keto-L-gulonate kinase resulting in an ADP, hydrogen ion and a 3-Keto-L-gulonate 6 phosphate. L-ascorbate can also be imported and converted to L-ascorbate-6-phosphate by the L-ascorbate PTS transporter. L-ascorbate-6-phosphate reacts with a probable L-ascorbate-6-phosphate lactonase ulaG, resulting in a 3-keto-L-gulonate 6-phosphate. The compound 3-keto-L-gulonate 6-phosphate can then be processed aerobically or anaerobically. Aerobic: 3-keto-L-gulonate 6-phosphate is decarboxylated by a 3-keto-L-gulonate-6-phosphate decarboxylase ulaD, releasing carbon dioxide and L-xylulose-5-phosphate, which is then changed into an isomer by L-ribulose-5-phosphate 3-epimerase ulaE, resulting in L-ribulose 5-phosphate. The product also changes into a different isomer through a L-ribulose-5-phosphate 4-epimerase ulaF resulting in Xylulose 5-phosphate, which is finally used as part of the pentose phosphate pathway. Anaerobic: 3-keto-L-gulonate 6-phosphate is decarboxylated by 3-keto-L-gulonate 6-phosphate decarboxylase sgbH, releasing carbon dioxide and L-xylulose-5-phosphate, which is changed into an isomer by predicted L-xylulose 5-phosphate 3-epimerase, resulting in L-ribulose 5-phosphate. The product again changes into a different isomer through a L-ribulose-5-phosphate 4-epimerase resulting in Xylulose 5-phosphate. Xylulose 5-phosphate then continues as part of the pentose phosphate pathway. Expression of the ula regulon is regulated by the L-ascorbate 6-phosphate-binding repressor UlaR and by cAMP-CRP. Under aerobic conditions, metabolism of L-ascorbate is hindered by the special reactivity and toxicity of this compound in the presence of oxygen.

## Genes in the diagram
ptsH

## Compounds and other labels in the diagram
NAD; NADH

## References
PMID 14996803, PMID 7610040, PMID 9278503, PMID 8041620, PMID 16738553, PMID 14718529